Organism: Cenchrus purpureus
Source: MapMan bin assignment (PLAZA 5.0)

Genes assigned to this bin (2):
- GWHGAORA019810
- GWHGAORA019806

MapMan bin: Nucleotide metabolism > purines > catabolism > 5'-nucleotidase
Identifier: 6.1.5.1
Parent bin: Nucleotide metabolism > purines > catabolism
